Pathway: Naphthalene degradation - Dickeya fangzhongdai DSM 101947
KEGG pathway dfn00626
Organism: Dickeya fangzhongdai DSM 101947 (Prokaryotes > Bacteria > Enterobacteria > Dickeya)
The steps and any description are KEGG's general ones. This genome's genes are matched to them by orthology.
Class: Metabolism > Xenobiotics biodegradation and metabolism

Reactions
1-Hydroxymethylnaphthalene => 1-Naphthaldehyde. 1-Hydroxymethylnaphthalene + NAD+ <=> 1-Naphthaldehyde + NADH + H+ (R06917, EC 1.1.1.1). Catalysed by S-(hydroxymethyl)glutathione dehydrogenase / alcohol dehydrogenase: CVE23_09720; acetaldehyde dehydrogenase / alcohol dehydrogenase: CVE23_10905; alcohol dehydrogenase: CVE23_12525.
(2-Naphthyl)methanol => 2-Naphthaldehyde. (2-Naphthyl)methanol + NAD+ <=> 2-Naphthaldehyde + NADH + H+ (R06927, EC 1.1.1.1). Catalysed by S-(hydroxymethyl)glutathione dehydrogenase / alcohol dehydrogenase: CVE23_09720; acetaldehyde dehydrogenase / alcohol dehydrogenase: CVE23_10905; alcohol dehydrogenase: CVE23_12525.

Compounds on the reference map, across all species
Catechol; Succinyl-CoA; 2,5-Dihydroxybenzoate; Salicylate; Naphthalene; (2-Naphthyl)methanol; 2,3-Dihydroxytoluene; Naphthalene-1,2-diol; 1-Hydroxy-2-naphthoate; cis-1,2-Dihydronaphthalene-1,2-diol; Salicylaldehyde; trans-o-Hydroxybenzylidenepyruvate; 2-Hydroxychromene-2-carboxylate; 4-Methylcatechol; 1-Methylnaphthalene; cis-1,2-Dihydroxy-1,2-dihydro-8-methylnaphthalene; 1,2-Dihydroxy-8-methylnaphthalene; 2-Hydroxy-8-methylchromene-2-carboxylate; 2-Hydroxy-3-methylbenzalpyruvate; 3-Methylsalicylaldehyde; 3-Methylsalicylate; 1-Hydroxymethylnaphthalene; 1-Naphthaldehyde; 1-Naphthoic acid; cis-1,2-Dihydroxy-1,2-dihydro-8-carboxynaphthalene; 1,2-Dihydroxy-8-carboxynaphthalene; 2-Carboxy-2-hydroxy-8-carboxychromene; 2-Hydroxy-3-carboxybenzalpyruvate; 3-Formylsalicylic acid; 2-Hydroxyisophthalic acid; 2-Methylnaphthalene; 2-Naphthaldehyde; 4-Formylsalicylic acid; 2-Naphthoic acid; cis-1,2-Dihydroxy-1,2-dihydro-7-methylnaphthalene; 4-Methylsalicylate; cis-1,2-Dihydroxy-1,2-dihydro-7-hydroxymethylnaphthalene; 1,2-Dihydroxy-7-hydroxymethylnaphthalene; 2-Hydroxy-7-hydroxymethylchromene-2-carboxylate; 2-Hydroxy-4-hydroxymethylbenzalpyruvate; 4-Hydroxymethylsalicylaldehyde; 4-Hydroxymethylsalicylate; 4-Hydroxymethylcatechol; 5,6,7,8-Tetrahydro-2-naphthoic acid; cis-2-Carboxycyclohexyl-acetic acid; Decahydro-2-naphthoic acid; Tetralin; 2-Naphtylmethylsuccinic acid; Naphthyl-2-methyl-succinyl-CoA; Naphthyl-2-methylene-succinyl-CoA; Naphthyl-2-hydroxymethyl-succinyl CoA; Naphthyl-2-oxomethyl-succinyl-CoA; 2-Naphthoyl-CoA; 1,6-Naphthalenedisulfonic acid; 2,6-Naphthalenedisulfonic acid; 1,2-Dihydroxynaphthalene-6-sulfonate; (Z)-4-(2-Hydroxy-5-sulfonatophenyl)-2-oxo-3-butenoate; 5-Sulfosalicylate; 1-Naphthalenesulfonic acid; 2-Naphthalenesulfonic acid

Related pathways
Tyrosine metabolism; Benzoate degradation
